# Fam161b
Organism: Mus musculus (translated from human by orthology)
Identifier: Q8CB59
Protein name: Protein FAM161B

Regulation collected from pathway and interaction resources:
- Binding partners, no direction known: Oip5 [HuRI, IntAct; PMID 32296183]; Syce1 [HuRI, IntAct; PMID 32296183]; Ush1g [HuRI, IntAct; PMID 32296183]